# Cell cycle organisation > organelle division > plastid division > ARC5-recruitment factor (PDV)

Organism: Setaria italica
Source: MapMan bin assignment (PLAZA 5.0)

Genes assigned to this bin (3):
- Seita.2G021600
- Seita.5G015600
- Seita.1G011000

Identifier: 13.6.1.4
Parent bin: Cell cycle organisation > organelle division > plastid division
